# Nucleotide excision repair - Strongylocentrotus purpuratus (purple sea urchin)
KEGG pathway spu03420
Organism: Strongylocentrotus purpuratus (purple sea urchin) (Eukaryotes > Animals > other Deuterostomes > Echinoderms)
Projected from a reference pathway through KEGG orthologs, so not all of it need apply to this organism.
Class: Genetic Information Processing > Replication and repair

Nucleotide excision repair (NER) is a mechanism to recognize and repair bulky DNA damage caused by compounds, environmental carcinogens, and exposure to UV-light. In humans hereditary defects in the NER pathway are linked to at least three diseases: xeroderma pigmentosum (XP), Cockayne syndrome (CS), and trichothiodystrophy (TTD). The repair of damaged DNA involves at least 30 polypeptides within two different sub-pathways of NER known as transcription-coupled repair (TCR-NER) and global genome repair (GGR-NER). TCR refers to the expedited repair of lesions located in the actively transcribed strand of genes by RNA polymerase II (RNAP II). In GGR-NER the first step of damage recognition involves XPC-hHR23B complex together with XPE complex (in prokaryotes, uvrAB complex). The following steps of GGR-NER and TCR-NER are similar.

Genes
* 115918507: RING-box protein 1 [K03868; EC 2.3.2.32]
* 591601: RING-box protein 1 [K03868; EC 2.3.2.32]
* 592454: cullin-4A [K10609]
* ddb1 (588842): DNA damage-binding protein 1 [K10610]
* 100892716: DNA damage-binding protein 2 isoform X1 [K10140]
* 115924834: DNA damage-binding protein 2-like [K10140]
* 581218: DNA repair protein complementing XP-C cells homolog isoform X2 [K10838]
* 115918080: UV excision repair protein RAD23 homolog A-like [K10839]
* 578143: UV excision repair protein RAD23 homolog A [K10839]
* ercc8 (577431): DNA excision repair protein ERCC-8 [K10570]
* ercc6 (576112): DNA excision repair protein ERCC-6 [K10841]
* uvssa (582379): UV-stimulated scaffold protein A [K23720]
* 105446803: DNA-directed RNA polymerase II subunit RPB1-like [K03006; EC 2.7.7.6]
* 583794: DNA-directed RNA polymerase II subunit RPB1 [K03006; EC 2.7.7.6]
* polr2b (584422): DNA-directed RNA polymerase II subunit RPB2 [K03010; EC 2.7.7.6]
* polr2c (575987): DNA-directed RNA polymerase II subunit RPB3 [K03011]
* polr2d (591189): DNA-directed RNA polymerase II subunit RPB4 [K03012]
* polr2e (578317): DNA-directed RNA polymerases I, II, and III subunit RPABC1 [K03013]
* polr2f (582938): DNA-directed RNA polymerases I, II, and III subunit RPABC2 [K03014]
* polr2g (752151): DNA-directed RNA polymerase II subunit RPB7 [K03015]
* polr2h (591688): DNA-directed RNA polymerases I, II, and III subunit RPABC3 [K03016]
* polr2i (583058): LOW QUALITY PROTEIN: DNA-directed RNA polymerase II subunit RPB9 [K03017]
* 581204: DNA-directed RNA polymerase II subunit RPB11-a [K03008]
* 100890417: DNA-directed RNA polymerase II subunit GRINL1A [K21987]
* cdk7 (100894147): cyclin-dependent kinase 7 [K02202; EC 2.7.11.22, 2.7.11.23]
* mnat1 (578782): CDK-activating kinase assembly factor MAT1 [K10842]
* ccnh (582289): cyclin-H [K06634]
* 105444553: general transcription and DNA repair factor IIH helicase subunit XPB-like [K10843; EC 5.6.2.4]
* 589434: general transcription and DNA repair factor IIH helicase subunit XPB [K10843; EC 5.6.2.4]
* ercc2 (575323): LOW QUALITY PROTEIN: general transcription and DNA repair factor IIH helicase subunit XPD [K10844; EC 5.6.2.3]
* gtf2h1 (594243): general transcription factor IIH subunit 1 [K03141]
* 589616: general transcription factor IIH subunit 2-like isoform X1 [K03142]
* 115926597: general transcription factor IIH subunit 3-like [K03143]
* 586455: general transcription factor IIH subunit 3-like [K03143]
* 577839: general transcription factor IIH subunit 4 [K03144]
* 591457: general transcription factor IIH subunit 4 [K03144]
* 585414: DNA repair protein complementing XP-G cells isoform X1 [K10846]
* 587097: DNA repair protein complementing XP-G cells homolog isoform X1 [K10846]
* xpa (105437552): DNA repair protein complementing XP-A cells homolog [K10847]
* 580037: replication protein A 70 kDa DNA-binding subunit isoform X1 [K07466]
* 757112: replication protein A 70 kDa DNA-binding subunit isoform X1 [K07466]
* 105446431: replication protein A 32 kDa subunit-B-like isoform X1 [K10739]
* 752535: replication protein A 32 kDa subunit-B-like isoform X1 [K10739]
* rpa3 (576263): replication protein A 14 kDa subunit [K10740]
* ercc4 (588601): DNA repair endonuclease XPF [K10848; EC 3.1.-.-]
* ercc1 (586875): DNA excision repair protein ERCC-1 [K10849]
* pold1 (100893055): DNA polymerase delta catalytic subunit isoform X1 [K02327; EC 2.7.7.7]
* pold2 (577017): DNA polymerase delta subunit 2 [K02328]
* pold3 (586784): DNA polymerase delta subunit 3 isoform X1 [K03504]
* 100889220: DNA polymerase delta subunit 4 [K03505]
* 115926799: DNA polymerase delta subunit 4-like [K03505]
* 115921308: LOW QUALITY PROTEIN: DNA polymerase epsilon catalytic subunit A-like [K02324; EC 2.7.7.7]
* pole (589064): DNA polymerase epsilon catalytic subunit A isoform X1 [K02324; EC 2.7.7.7]
* pole2 (592195): DNA polymerase epsilon subunit 2 [K02325; EC 2.7.7.7]
* pole3 (580013): DNA polymerase epsilon subunit 3 [K02326; EC 2.7.7.7]
* 763808: DNA polymerase epsilon subunit 4 [K03506; EC 2.7.7.7]
* 115918456: LOW QUALITY PROTEIN: proliferating cell nuclear antigen-like [K04802]
* 765052: proliferating cell nuclear antigen [K04802]
* rfc1 (593379): replication factor C subunit 1 isoform X1 [K10754]
* 115918535: replication factor C subunit 4-like [K10755]
* 582287: replication factor C subunit 4 [K10755]
* rfc2 (585743): replication factor C subunit 2 [K10755]
* rfc3 (576419): replication factor C subunit 3 [K10756]
* 590824: LOW QUALITY PROTEIN: replication factor C subunit 5 [K10756]
* 764228: replication factor C subunit 5 [K10756]
* lig1 (752989): DNA ligase 1 isoform X1 [K10747; EC 6.5.1.1, 6.5.1.6, 6.5.1.7]

Related pathways
* RNA polymerase; Ubiquitin mediated proteolysis
